Fatty acid biosynthesis in Gallaecimonas pentaromativorans

Class: Lipid metabolism. Proteins placed by automatic annotation (unreviewed entries).

Member: enoyl-[acyl-carrier-protein] reductase (NADH) (EC 1.3.1.9). Genes: EDC28_109175 (A0A3N1P2L0)
  a 2,3-saturated acyl-[ACP] + NAD(+) = a (2E)-enoyl-[ACP] + NADH + H(+) [RHEA:10240]
Member: enoyl-[acyl-carrier-protein] reductase (NADH) (EC 1.3.1.9); trans-2-enoyl-CoA reductase (NAD(+)) (EC 1.3.1.44). Genes: fabV (EDC28_106307, A0A3N1PDH4)
  a 2,3-saturated acyl-[ACP] + NAD(+) = a (2E)-enoyl-[ACP] + NADH + H(+) [RHEA:10240]
  a 2,3-saturated acyl-CoA + NAD(+) = a (2E)-enoyl-CoA + NADH + H(+) [RHEA:18177]
Member: beta-ketoacyl-[acyl-carrier-protein] synthase III (EC 2.3.1.180). Genes: fabH (EDC28_104216, A0A3N1PG55)
  malonyl-[ACP] + acetyl-CoA + H(+) = 3-oxobutanoyl-[ACP] + CO2 + CoA [RHEA:12080]
Member: 3-hydroxyacyl-[acyl-carrier-protein] dehydratase (EC 4.2.1.59); trans-2-decenoyl-[acyl-carrier-protein] isomerase (EC 5.3.3.14). Genes: fabA (EDC28_104181, A0A3N1PK16)
  a (3R)-hydroxyacyl-[ACP] = a (2E)-enoyl-[ACP] + H2O [RHEA:13097]
  (3R)-hydroxydecanoyl-[ACP] = (2E)-decenoyl-[ACP] + H2O [RHEA:41860]
  (2E)-decenoyl-[ACP] = (3Z)-decenoyl-[ACP] [RHEA:23568]
Member: 3-oxoacyl-[acyl-carrier-protein] reductase (EC 1.1.1.100). Genes: EDC28_104214 (A0A3N1PG36)
  a (3R)-hydroxyacyl-[ACP] + NADP(+) = a 3-oxoacyl-[ACP] + NADPH + H(+) [RHEA:17397]
Member: beta-ketoacyl-[acyl-carrier-protein] synthase I (EC 2.3.1.41). Genes: EDC28_102262 (A0A3N1PSY2)
  a fatty acyl-[ACP] + malonyl-[ACP] + H(+) = a 3-oxoacyl-[ACP] + holo-[ACP] + CO2 [RHEA:22836]
  (3Z)-decenoyl-[ACP] + malonyl-[ACP] + H(+) = 3-oxo-(5Z)-dodecenoyl-[ACP] + holo-[ACP] + CO2 [RHEA:54940]
Member: beta-ketoacyl-[acyl-carrier-protein] synthase I (EC 2.3.1.41); beta-ketoacyl-[acyl-carrier-protein] synthase II (EC 2.3.1.179). Genes: EDC28_11295 (A0A3N1NSL1), EDC28_104212 (A0A3N1PK42)
  a fatty acyl-[ACP] + malonyl-[ACP] + H(+) = a 3-oxoacyl-[ACP] + holo-[ACP] + CO2 [RHEA:22836]
  (9Z)-hexadecenoyl-[ACP] + malonyl-[ACP] + H(+) = 3-oxo-(11Z)-octadecenoyl-[ACP] + holo-[ACP] + CO2 [RHEA:55040]
Other members. Genes: EDC28_10745 (A0A3N1NWG1), acpP (EDC28_104213, A0A3N1P879)
